Organism: Postia placenta MAD-698-R-SB12. Proteins placed by automatic annotation (unreviewed entries).

Member: pyridoxal 5'-phosphate synthase (glutamine hydrolyzing) (EC 4.3.3.6). Genes: POSPLADRAFT_1038963 (A0A1X6N9A5)
  aldehydo-D-ribose 5-phosphate + D-glyceraldehyde 3-phosphate + L-glutamine = pyridoxal 5'-phosphate + L-glutamate + phosphate + 3 H2O + H(+) [RHEA:31507]

Pathway: pyridoxal 5'-phosphate biosynthesis (cofactor biosynthesis) in Postia placenta MAD-698-R-SB12.
